# Carbohydrate metabolism > nucleotide sugar biosynthesis > GDP-L-fucose biosynthesis > de novo biosynthesis > GDP-L-fucose synthase

Organism: Utricularia gibba
Source: MapMan bin assignment (PLAZA 5.0)

Genes assigned to this bin (1):
- unitig_748.g7192

Identifier: 3.13.2.1.2
Parent bin: Carbohydrate metabolism > nucleotide sugar biosynthesis > GDP-L-fucose biosynthesis > de novo biosynthesis
